Glutathione metabolism in Achromobacter xylosoxidans NCTC10807
Subsystem of AGORA2 Achromobacter xylosoxidans NCTC10807, a genome-scale metabolic model of Achromobacter xylosoxidans NCTC10807, version 2.01. It holds 8 reactions and 17 genes.

1. (5-Glutamyl)-peptide:amino-acid 5-glutamyltransferase, EC 2.3.2.2
   L-3-Cyanoalanine + L-glutamate + H+ <=> gamma-Glutamyl-beta-cyanoalanine + H2O  (cytosol)
   Genes: Achromobacter_xylosoxidans_NCTC10807__.RAST.CDS.926 or Achromobacter_xylosoxidans_NCTC10807__.RAST.CDS.5474 or Achromobacter_xylosoxidans_NCTC10807__.RAST.CDS.2391 or Achromobacter_xylosoxidans_NCTC10807__.RAST.CDS.4634 or Achromobacter_xylosoxidans_NCTC10807__.RAST.CDS.782 or Achromobacter_xylosoxidans_NCTC10807__.RAST.CDS.4998 or Achromobacter_xylosoxidans_NCTC10807__.RAST.CDS.1368

2. (5-Glutamyl)-peptide:amino-acid 5-glutamyltransferase, EC 2.3.2.2
   L-3-Cyanoalanine + L-glutamate + 2 H+ => gamma-Glutamyl-3-aminopropiononitrile + CO2 + H2O  (cytosol)
   Genes: Achromobacter_xylosoxidans_NCTC10807__.RAST.CDS.782 or Achromobacter_xylosoxidans_NCTC10807__.RAST.CDS.4998 or Achromobacter_xylosoxidans_NCTC10807__.RAST.CDS.1368 or Achromobacter_xylosoxidans_NCTC10807__.RAST.CDS.926 or Achromobacter_xylosoxidans_NCTC10807__.RAST.CDS.5474 or Achromobacter_xylosoxidans_NCTC10807__.RAST.CDS.2391 or Achromobacter_xylosoxidans_NCTC10807__.RAST.CDS.4634

3. Alanyl Aminopeptidase (Cys-Gly), EC 3.4.11.1, 3.4.11.2, 3.4.11.23, 3.4.13.-, 3.4.13.18
   L-cysteinylglycine + H2O => L-cysteine + Glycine  (cytosol)
   Genes: (Achromobacter_xylosoxidans_NCTC10807__.RAST.CDS.2495 or Achromobacter_xylosoxidans_NCTC10807__.RAST.CDS.3320 or Achromobacter_xylosoxidans_NCTC10807__.RAST.CDS.1150) or Achromobacter_xylosoxidans_NCTC10807__.RAST.CDS.1482 or Achromobacter_xylosoxidans_NCTC10807__.RAST.CDS.1788 or Achromobacter_xylosoxidans_NCTC10807__.RAST.CDS.1508 or Achromobacter_xylosoxidans_NCTC10807__.RAST.CDS.1508

4. Gamma-Glutamylcysteine Synthetase, EC 6.3.2.2
   ATP + L-cysteine + L-glutamate => ADP + gamma-L-Glutamyl-L-cysteine + H+ + phosphate  (cytosol)
   Genes: Achromobacter_xylosoxidans_NCTC10807__.RAST.CDS.468

5. Glutathione Synthetase, EC 6.3.2.3
   ATP + gamma-L-Glutamyl-L-cysteine + Glycine => ADP + Reduced glutathione + H+ + phosphate  (cytosol)
   Genes: Achromobacter_xylosoxidans_NCTC10807__.RAST.CDS.2080

6. Glutathione Peroxidase, EC 1.11.1.9
   2 Reduced glutathione + Hydrogen peroxide => Oxidized glutathione + 2 H2O  (cytosol)
   Genes: Achromobacter_xylosoxidans_NCTC10807__.RAST.CDS.2550

7. glutathione disulfide reductase, EC 1.8.1.7
   2 Reduced glutathione + NADP+ <=> Oxidized glutathione + H+ + NADPH  (cytosol)
   Genes: Achromobacter_xylosoxidans_NCTC10807__.RAST.CDS.2189

8. Gamma-glutamyltransferase, EC 2.3.2.2
   L-cysteinylglycine + L-glutamate => Reduced glutathione + H2O  (cytosol)
   Genes: Achromobacter_xylosoxidans_NCTC10807__.RAST.CDS.782 or Achromobacter_xylosoxidans_NCTC10807__.RAST.CDS.1368 or Achromobacter_xylosoxidans_NCTC10807__.RAST.CDS.4998 or Achromobacter_xylosoxidans_NCTC10807__.RAST.CDS.5474 or Achromobacter_xylosoxidans_NCTC10807__.RAST.CDS.926 or Achromobacter_xylosoxidans_NCTC10807__.RAST.CDS.4634 or Achromobacter_xylosoxidans_NCTC10807__.RAST.CDS.2391

Genes: Achromobacter_xylosoxidans_NCTC10807__.RAST.CDS.926, Achromobacter_xylosoxidans_NCTC10807__.RAST.CDS.5474, Achromobacter_xylosoxidans_NCTC10807__.RAST.CDS.2391, Achromobacter_xylosoxidans_NCTC10807__.RAST.CDS.4634, Achromobacter_xylosoxidans_NCTC10807__.RAST.CDS.782, Achromobacter_xylosoxidans_NCTC10807__.RAST.CDS.4998, Achromobacter_xylosoxidans_NCTC10807__.RAST.CDS.1368, Achromobacter_xylosoxidans_NCTC10807__.RAST.CDS.2495, Achromobacter_xylosoxidans_NCTC10807__.RAST.CDS.3320, Achromobacter_xylosoxidans_NCTC10807__.RAST.CDS.1150, Achromobacter_xylosoxidans_NCTC10807__.RAST.CDS.1482, Achromobacter_xylosoxidans_NCTC10807__.RAST.CDS.1788, Achromobacter_xylosoxidans_NCTC10807__.RAST.CDS.1508, Achromobacter_xylosoxidans_NCTC10807__.RAST.CDS.468, Achromobacter_xylosoxidans_NCTC10807__.RAST.CDS.2550, Achromobacter_xylosoxidans_NCTC10807__.RAST.CDS.2189, Achromobacter_xylosoxidans_NCTC10807__.RAST.CDS.2080